TCA cycle, glyoxylate bypass in Occultella kanbiaonis HY044

Genome GCF_009708215.1 (Actinomycetota); 2 of 2 orthologous groups present.

- AceA, Isocitrate lyase (COG2224; EC 4.1.3.1): GKS42_RS23655 (WP_232848140.1, 417 aa)
  D-threo-isocitrate = glyoxylate + succinate
- AceB, Malate synthase (COG2225; EC 2.3.3.9): GKS42_RS17450 (WP_154794983.1, 528 aa), GKS42_RS23650 (WP_154796052.1, 563 aa)
  glyoxylate + acetyl-CoA + H2O = (S)-malate + CoA + H(+)
